Organism: Roseateles oligotrophus. Proteins placed by automatic annotation (unreviewed entries).

Sub-pathway: L-ornithine and urea from L-arginine
Step 1 of 1: arginase (EC 3.5.3.1). Genes: HNP55_000740 (A0A840L6J7)
  L-arginine + H2O = urea + L-ornithine [RHEA:20569]

Pathway: urea cycle (nitrogen metabolism) in Roseateles oligotrophus.
